A KEGG organism pathway
Organism: Triticum aestivum (bread wheat) (Eukaryotes > Plants > Monocots > Grass family)
The steps and any description are KEGG's general ones. This genome's genes are matched to them by orthology.

## Reaction sequence 1
Step 1: D-Glucose 1-phosphate => UDP-glucose. UTP + D-Glucose 1-phosphate <=> Diphosphate + UDP-glucose (R00289, EC 2.7.7.9). Catalysed by UTP---glucose-1-phosphate uridylyltransferase: 123059747, 123136687, 123182329.
Step 2: UDP-glucose => UDP-6-sulfoquinovose. UDP-glucose + Sulfite <=> UDP-6-sulfoquinovose + H2O (R05775, EC 3.13.1.1). Catalysed by UDP-sulfoquinovose synthase: 123054194, 123078912, 123181858.
Step 3: UDP-6-sulfoquinovose + 1,2-Diacyl-sn-glycerol => Sulfoquinovosyldiacylglycerol. UDP-6-sulfoquinovose + 1,2-Diacyl-sn-glycerol <=> Sulfoquinovosyldiacylglycerol + UDP (R06867). Catalysed by sulfoquinovosyltransferase: 123045172, 123053004, 123060024, 123068506, 123085376, 123092663, 123097969, 123188918.

## Further reactions
* (2R)-3-Sulfolactate <=> 3-Sulfopyruvate. (2R)-3-Sulfolactate + NAD+ <=> 3-Sulfopyruvate + NADH + H+ (R07136, EC 1.1.1.37). Catalysed by malate dehydrogenase: 123121388, 123181082, 543356; malate dehydrogenase: 123061608, 123063924, 123069208, 123070231, 123078683, 123101999, 123105182, 123110116, 123113465, 123119122, 123141350, 123147663, 123148291, 123157230, 123169447, 123182718, 123183216, 543109.

The pathway described above: Sulfoquinovose metabolism - Triticum aestivum (bread wheat)
KEGG pathway taes00566

## Modules complete in this genome
* Sulfoquinovosyldiacylglycerol (SQDG) biosynthesis, glucose-1P => SQDG (M01048)
